Organism: Crinalium epipsammum PCC 9333. Proteins placed by automatic annotation (unreviewed entries).

Sub-pathway: isocitrate from oxaloacetate
Step 1 of 2: citrate synthase (unknown stereospecificity) (EC 2.3.3.16); citrate (Si)-synthase (EC 2.3.3.1). Genes: Cri9333_3518 (K9W1U9)
  oxaloacetate + acetyl-CoA + H2O = citrate + CoA + H(+) [RHEA:16845]
Step 2 of 2: aconitate hydratase (EC 4.2.1.3); 2-methylisocitrate dehydratase (EC 4.2.1.99). Genes: Cri9333_4659 (K9W507)
  citrate = D-threo-isocitrate [RHEA:10336]
  (2S,3R)-3-hydroxybutane-1,2,3-tricarboxylate = 2-methyl-cis-aconitate + H2O [RHEA:17941]

Pathway: tricarboxylic acid cycle (carbohydrate metabolism) in Crinalium epipsammum PCC 9333.
